Organism: Asparagus officinalis
Source: MapMan bin assignment (PLAZA 5.0)

Genes assigned to this bin (2):
- evm.TU.AsparagusV1_03.1753.V1.1
- evm.TU.AsparagusV1_04.1275.V1.1

MapMan bin: Solute transport > carrier-mediated transport > APC superfamily > NCS-1 family > nucleobase cation transporter (PLUTO)
Identifier: 24.2.3.2.1
Parent bin: Solute transport > carrier-mediated transport > APC superfamily > NCS-1 family
